A KEGG organism pathway
Organism: Xanthobacter dioxanivorans (Prokaryotes > Bacteria > Alphaproteobacteria > Xanthobacter)
Projected from a reference pathway through KEGG orthologs, so not all of it need apply to this organism.

Reactions
- Trinitrotoluene => 4-Hydroxylamino-2,6-dinitrotoluene. Trinitrotoluene + 2 NADPH + 2 H+ <=> 4-Hydroxylamino-2,6-dinitrotoluene + 2 NADP+ + H2O (R08014, EC 1.-.-.-). Catalysed by N-ethylmaleimide reductase: EZH22_03650, EZH22_27695.
- 2,4-Diamino-6-nitrotoluene <=> 2,4-Diamino-6-hydroxylaminotoluene (R08034, EC 1.12.99.6). Catalysed by hydrogenase large subunit: EZH22_05525; hydrogenase small subunit: EZH22_05520; uptake hydrogenase small subunit: EZH22_06500; uptake hydrogenase large subunit: EZH22_06505.
- Trinitrotoluene => 4-Hydroxylamino-2,6-dinitrotoluene. Trinitrotoluene + 2 NADH + 2 H+ <=> 4-Hydroxylamino-2,6-dinitrotoluene + 2 NAD+ + H2O (R08017, EC 1.-.-.-). Catalysed by N-ethylmaleimide reductase: EZH22_03650, EZH22_27695.
- Trinitrotoluene => 2-Hydroxylamino-4,6-dinitrotoluene. Trinitrotoluene + 2 NADH + 2 H+ <=> 2-Hydroxylamino-4,6-dinitrotoluene + 2 NAD+ + H2O (R08042, EC 1.-.-.-). Catalysed by N-ethylmaleimide reductase: EZH22_03650, EZH22_27695.

The pathway described above: Nitrotoluene degradation - Xanthobacter dioxanivorans
KEGG pathway xdi00633
Class: Metabolism > Xenobiotics biodegradation and metabolism
